A KEGG organism pathway
Organism: Pendulispora albinea (Prokaryotes > Bacteria > Myxococcota > Pendulispora)
Projected from a reference pathway through KEGG orthologs, so not all of it need apply to this organism.
Only part of this genome's gene assignments is listed here.

## Reaction sequence 1
1) L-Aspartate => Iminoaspartate. L-Aspartate + Oxygen <=> Iminoaspartate + Hydrogen peroxide (R00481, EC 1.4.3.16). Catalysed by L-aspartate oxidase: nadB (LZC94_25710).
2) Iminoaspartate => Quinolinate. Quinolinate + 2 H2O + Orthophosphate <=> Iminoaspartate + Glycerone phosphate (R04292, EC 2.5.1.72). Catalysed by quinolinate synthase: nadA (LZC94_34600).
3) Quinolinate => Nicotinate D-ribonucleotide. Nicotinate D-ribonucleotide + Diphosphate + CO2 <=> Quinolinate + 5-Phospho-alpha-D-ribose 1-diphosphate (R03348, EC 2.4.2.19). Catalysed by nicotinate-nucleotide pyrophosphorylase (carboxylating): nadC (LZC94_31640).
4) Nicotinate D-ribonucleotide <=> Deamino-NAD+. ATP + Nicotinate D-ribonucleotide <=> Diphosphate + Deamino-NAD+ (R03005, EC 2.7.7.18). Catalysed by nicotinate-nucleotide adenylyltransferase: nadD (LZC94_03590).
5) Deamino-NAD+ => NAD+. ATP + Deamino-NAD+ + L-Glutamine + H2O <=> AMP + Diphosphate + NAD+ + L-Glutamate (R00257, EC 6.3.5.1). Catalysed by NAD+ synthase (glutamine-hydrolysing): nadE (LZC94_35000).

## Further reactions
Nicotinate D-ribonucleotide => Nicotinate D-ribonucleoside. Nicotinate D-ribonucleotide + H2O <=> Nicotinate D-ribonucleoside + Orthophosphate (R03346, EC 3.1.3.5). Catalysed by 5'-nucleotidase: LZC94_17450; 5'/3'-nucleotidase: surE (LZC94_07155), surE (LZC94_32705).
Nicotinate D-ribonucleoside <=> Nicotinate. Nicotinate D-ribonucleoside + Orthophosphate <=> Nicotinate + alpha-D-Ribose 1-phosphate + H+ (R02295, EC 2.4.2.1). Catalysed by purine-nucleoside phosphorylase: LZC94_48135.
Deamino-NAD+ => Nicotinate D-ribonucleotide. Deamino-NAD+ + H2O <=> AMP + Nicotinate D-ribonucleotide (R03004, EC 3.6.1.22, 3.6.1.9). Catalysed by NAD+ diphosphatase: nudC (LZC94_07480); nucleoside triphosphate diphosphatase: mazG (LZC94_24210).
NAD+ => Nicotinamide D-ribonucleotide. NAD+ + H2O <=> AMP + Nicotinamide D-ribonucleotide (R00103, EC 3.6.1.22, 3.6.1.9). Catalysed by NAD+ diphosphatase: nudC; nucleoside triphosphate diphosphatase: mazG.
Nicotinamide D-ribonucleotide <=> NAD+. ATP + Nicotinamide D-ribonucleotide <=> Diphosphate + NAD+ (R00137, EC 2.7.7.18). Catalysed by nicotinate-nucleotide adenylyltransferase: nadD.
NAD+ <=> NADP+. NADPH + NAD+ <=> NADP+ + NADH (R00112, EC 1.6.1.1). Catalysed by NAD(P) transhydrogenase: sthA (LZC94_04700), sthA (LZC94_39915).
Nicotinamide D-ribonucleotide => Nicotinamide-beta-riboside. Nicotinamide D-ribonucleotide + H2O <=> Nicotinamide-beta-riboside + Orthophosphate (R02323, EC 3.1.3.5). Catalysed by 5'-nucleotidase: LZC94_17450; 5'/3'-nucleotidase: surE.
Nicotinamide-beta-riboside <=> Nicotinamide. Nicotinamide-beta-riboside + Orthophosphate <=> Nicotinamide + alpha-D-Ribose 1-phosphate (R02294, EC 2.4.2.1). Catalysed by purine-nucleoside phosphorylase: LZC94_48135.

Name of this pathway: Nicotinate and nicotinamide metabolism - Pendulispora albinea
KEGG pathway palj00760
Class: Metabolism > Metabolism of cofactors and vitamins

## Modules complete in this genome
NAD biosynthesis, aspartate => quinolinate => NAD (M00115)
